Organism: Microbotryum lychnidis-dioicae p1A1 Lamole. Proteins placed by automatic annotation (unreviewed entries).

Other members. Genes: MVLG_02284 (U5H4P6), MVLG_06134 (U5HGC3)

Pathway: fatty acid beta-oxidation (lipid metabolism) in Microbotryum lychnidis-dioicae p1A1 Lamole.
